Methylamine degradation in Cellulomonas persica

Class: One-carbon metabolism. Proteins placed by automatic annotation (unreviewed entries).

Other members. Genes: CPE01_29800 (A0A510UX33)
